EMBL GEMs Phaeodactylibacter xiamenensis KD52: Aromatic Compounds Degradation, B Ketoadipate pathway
Organism: Phaeodactylibacter xiamenensis KD52
5 reactions and 2 genes.
The model file names no subsystems; reactions are grouped by the subsystem or pathway that their identifiers have in BiGG, VMH, KEGG or MetaCyc, so a group may be only a fragment of its pathway.

reaction | equation | compartment | EC | gene rule | PMID
4 hydroxybenzoate NADPHoxygen oxidoreductase  3 hydroxylating | 4-Hydroxybenzoate + H+ + NADPH + O2 => H2O + NADP+ + 3,4-Dihydroxybenzoate | cytosol | 1.14.13.33 | - | -
Protocatechuate 3 4 dioxygenase | O2 + 3,4-Dihydroxybenzoate => 2 H+ + Cis,cis-Butadiene-1,2,4-tricarboxylate | cytosol | 1.13.11.3 | - | -
MUCCY kt | H+ + Cis,cis-Butadiene-1,2,4-tricarboxylate => 4-Carboxymuconolactone | cytosol | 5.5.1.2 | - | -
3-oxoadipate enol-lactone hydrolase | H2O + 5-Oxo-4,5-dihydrofuran-2-acetate => H+ + 3-Oxoadipate | cytosol | 3.1.1.24 | WP_044216461.1 or WP_044228879.1 | -
3-oxoadipate CoA-transferase | Succinyl-CoA + 3-Oxoadipate => 3-Oxoadipyl-CoA + Succinate | cytosol | 2.8.3.6 | - | -